# Cell cycle organisation > mitosis and meiosis > meiotic recombination > DNA strand exchange > HOP2-MND1 presynaptic filament stabilization complex

Organism: Chlamydomonas reinhardtii
Source: MapMan bin assignment (PLAZA 5.0)

Cell cycle organisation > mitosis and meiosis > meiotic recombination > DNA strand exchange > HOP2-MND1 presynaptic filament stabilization complex > component MND1 (1):
CHLRE_06g278850v5

Cell cycle organisation > mitosis and meiosis > meiotic recombination > DNA strand exchange > HOP2-MND1 presynaptic filament stabilization complex > component HOP2 (1):
- CHLRE_06g284400v5 (uncharacterized protein)

Identifier: 13.3.5.4.5
Parent bin: Cell cycle organisation > mitosis and meiosis > meiotic recombination > DNA strand exchange
Child terms with annotated genes: Cell cycle organisation > mitosis and meiosis > meiotic recombination > DNA strand exchange > HOP2-MND1 presynaptic filament stabilization complex > component MND1 (1); Cell cycle organisation > mitosis and meiosis > meiotic recombination > DNA strand exchange > HOP2-MND1 presynaptic filament stabilization complex > component HOP2 (1)
